One subsystem of Minicystis-rosea (paromita98/RECONSTRUCTION-OF-GENOME-SCALE-METABOLIC-MODEL), a genome-scale metabolic model of Minicystis rosea: 55 reactions and 2 genes.

- H2O + Sphinganine 1-phosphate -> Phosphate + Sphinganine in the cytosol. 3-sn-phosphatidate phosphohydrolase (EC 3.1.3.4), no gene assigned.
- H2O + Sphingosine 1-phosphate -> H+ + Phosphate + Sphingoid in the cytosol. 3-sn-phosphatidate phosphohydrolase (EC 3.1.3.4), no gene assigned.
- H2O + Ceramide phosphate -> H+ + Phosphate + Ceramide in the cytosol. 3-sn-phosphatidate phosphohydrolase (EC 3.1.3.4), no gene assigned.
- H2O + 2-Acyl-1-alkyl-sn-glycero-3-phosphate -> H+ + Phosphate + 1-Alkyl-2-acylglycerol in the cytosol. 1-Alkyl-2-acyl-sn-glycero-3-phosphate phosphohydrolase (EC 3.1.3.4), no gene assigned.
- H2O + (2R)-2,3-bis(hexadecanoyloxy)propyl phosphate -> Phosphate + (2S)-3-hydroxypropane-1,2-diyl dihexadecanoate in the cytosol. phosphatidate phosphatase (EC 3.1.3.4), no gene assigned.
- H2O + 1,2-diacyl-sn-glycerol 3-phosphate -> H+ + Phosphate + 1,2-Diacyl-sn-glycerol in the cytosol. 1,2-Diacyl-sn-glycerol 3-phosphate phosphohydrolase (EC 3.1.3.4), no gene assigned.
- Acyl-CoA + 1,2-Diacyl-sn-glycerol -> H+ + CoA + Triglyceride in the cytosol. acyl-CoA:1,2-diacyl-sn-glycerol O-acyltransferase (EC 2.3.1.20, 2.3.1.124), encoded by NZ_CP016211_1_7965617_7967008.
- 1,2-Diacyl-sn-glycerol + Phospholipid <-> Triglyceride + Lysophospholipid in the cytosol. Phospholipid:1,2-diacyl-sn-glycerol O-acyltransferase (EC 2.3.1.158), no gene assigned.
- Acyl-CoA + 2-Acyl-sn-glycerol 3-phosphate -> H+ + CoA + 1,2-diacyl-sn-glycerol 3-phosphate in the cytosol. Acyl-CoA:2-acyl-sn-glycerol-3-phosphate O-acyltransferase (EC 2.3.1.51), no gene assigned.
- Glycerol-3-phosphate + Acyl-CoA -> CoA + 2-Acyl-sn-glycerol 3-phosphate in the cytosol. Acyl-CoA:sn-glycerol-3-phosphate 2-O-acyltransferase (EC 2.3.1.15), encoded by NZ_CP016211_1_11702411_11704309.
- H+ + Dodecanoyl-ACP + 1-dodecanoyl-sn-glycerol 3-phosphate -> ACP + 1,2-didodecanoyl-sn-glycerol 3-phosphate in the cytosol. 1-tetradecanoyl-sn-glycerol 3-phosphate O-acyltransferase (n-C12:0) (EC 2.3.1.51), no gene assigned.
- H+ + Myristoyl-ACP + 1-tetradecanoyl-sn-glycerol 3-phosphate <-> ACP + 1,2-ditetradecanoyl-sn-glycerol 3-phosphate in the cytosol. 1-tetradecanoyl-sn-glycerol 3-phosphate O-acyltransferase (n-C14:0) (EC 2.3.1.51), no gene assigned.
- Glycerol-3-phosphate + Myristoyl-ACP <-> ACP + 1-tetradecanoyl-sn-glycerol 3-phosphate in the cytosol. glycerol-3-phosphate acyltransferase (C14:0) (EC 2.3.1.15), encoded by NZ_CP016211_1_11702411_11704309.
- H+ + Myristoyl-CoA + 1-tetradecanoyl-sn-glycerol 3-phosphate -> CoA + 1,2-ditetradecanoyl-sn-glycerol 3-phosphate in the cytosol. myristoyl-1-acylglycerol-3-phosphate O-acyltransferase (EC 2.3.1.51), no gene assigned.
- H2O + 1,2-ditetradecanoyl-sn-glycerol 3-phosphate -> H+ + Phosphate + 1,2-Diacyl-sn-glycerol ditetradecanoyl in the cytosol. Phosphatidate phosphatase (n-C14:0) (EC 3.1.3.4), no gene assigned.
- H2O + 1,2-didodecanoyl-sn-glycerol 3-phosphate -> H+ + Phosphate + 1,2-Diacyl-sn-glycerol didodecanoyl in the cytosol. Phosphatidate phosphatase (n-C12:0) (EC 3.1.3.4), no gene assigned.
- Tetradecenoyl-ACP + 1-tetradec-7-enoyl-sn-glycerol 3-phosphate -> ACP + 1,2-ditetradec-7-enoyl-sn-glycerol 3-phosphate in the cytosol. 1-tetradec-7-enoyl-sn-glycerol 3-phosphate O-acyltransferase (n-C14:1) (EC 2.3.1.51), no gene assigned.
- H2O + 1,2-ditetradec-7-enoyl-sn-glycerol 3-phosphate -> H+ + Phosphate + 1,2-Diacyl-sn-glycerol ditetradec-7-enoyl in the cytosol. Phosphatidate phosphatase (n-C14:1) (EC 3.1.3.4), no gene assigned.
- Palmitoyl-ACP + 1-hexadecanoyl-sn-glycerol 3-phosphate -> ACP + 1,2-dihexadecanoyl-sn-glycerol 3-phosphate in the cytosol. 1-hexadecanoyl-sn-glycerol 3-phosphate O-acyltransferase (n-C16:0) (EC 2.3.1.51), no gene assigned.
- H2O + 1,2-dihexadecanoyl-sn-glycerol 3-phosphate -> H+ + Phosphate + 1,2-Diacyl-sn-glycerol dihexadecanoyl in the cytosol. Phosphatidate phosphatase (n-C16:0) (EC 3.1.3.4), no gene assigned.
- Hexadecenoyl-ACP + 1-hexadec-9-enoyl-sn-glycerol 3-phosphate -> ACP + 1,2-dihexadec-9-enoyl-sn-glycerol 3-phosphate in the cytosol. 1-hexadec-7-enoyl-sn-glycerol 3-phosphate O-acyltransferase (n-C16:1) (EC 2.3.1.51), no gene assigned.
- H2O + 1,2-dihexadec-9-enoyl-sn-glycerol 3-phosphate -> H+ + Phosphate + 1,2-Diacyl-sn-glycerol dihexadec-9-enoyl in the cytosol. Phosphatidate phosphatase (n-C16:1) (EC 3.1.3.4), no gene assigned.
- H+ + Octadecanoyl-ACP + 1-octadecanoyl-sn-glycerol 3-phosphate -> ACP + 1,2-dioctadecanoyl-sn-glycerol 3-phosphate in the cytosol. 1-octadecanoyl-sn-glycerol 3-phosphate O-acyltransferase (n-C18:0) (EC 2.3.1.51), no gene assigned.
- H2O + 1,2-dioctadecanoyl-sn-glycerol 3-phosphate -> H+ + Phosphate + 1,2-Diacyl-sn-glycerol dioctadecanoyl in the cytosol. Phosphatidate phosphatase (n-C18:0) (EC 3.1.3.4), no gene assigned.
- Octadecenoyl-ACP + 1-octadec-11-enoyl-sn-glycerol 3-phosphate -> ACP + 1,2-dioctadec-11-enoyl-sn-glycerol 3-phosphate in the cytosol. 1-octadec-7-enoyl-sn-glycerol 3-phosphate O-acyltransferase (n-C18:1) (EC 2.3.1.51), no gene assigned.
- H2O + 1,2-dioctadec-11-enoyl-sn-glycerol 3-phosphate -> H+ + Phosphate + 1,2-Diacyl-sn-glycerol dioctadec-11-enoyl in the cytosol. Phosphatidate phosphatase (n-C18:1) (EC 3.1.3.4), no gene assigned.
- Glycerol-3-phosphate + Dodecanoyl-ACP -> ACP + 1-dodecanoyl-sn-glycerol 3-phosphate in the cytosol. glycerol-3-phosphate acyltransferase (C12:0) (EC 2.3.1.15), encoded by NZ_CP016211_1_11702411_11704309.
- H+ + Glycerol-3-phosphate + Tetradecenoyl-ACP -> ACP + 1-tetradec-7-enoyl-sn-glycerol 3-phosphate in the cytosol. glycerol-3-phosphate acyltransferase (C14:1) (EC 2.3.1.15), encoded by NZ_CP016211_1_11702411_11704309.
- H+ + Glycerol-3-phosphate + Palmitoyl-ACP -> ACP + 1-hexadecanoyl-sn-glycerol 3-phosphate in the cytosol. glycerol-3-phosphate acyltransferase (C16:0) (EC 2.3.1.15), encoded by NZ_CP016211_1_11702411_11704309.
- CoA + 1-hexadecanoyl-sn-glycerol 3-phosphate -> H+ + Glycerol-3-phosphate + Palmitoyl-CoA in the cytosol. glycerol-3-phosphate: acyl-coa acyltransferase (16:0) (EC 2.3.1.15), encoded by NZ_CP016211_1_11702411_11704309.
- H+ + Glycerol-3-phosphate + Hexadecenoyl-ACP -> ACP + 1-hexadec-9-enoyl-sn-glycerol 3-phosphate in the cytosol. glycerol-3-phosphate acyltransferase (C16:1) (EC 2.3.1.15), encoded by NZ_CP016211_1_11702411_11704309.
- Glycerol-3-phosphate + Octadecanoyl-ACP -> ACP + 1-octadecanoyl-sn-glycerol 3-phosphate in the cytosol. glycerol-3-phosphate acyltransferase (C18:0) (EC 2.3.1.15), encoded by NZ_CP016211_1_11702411_11704309.
- H+ + strcoa + 1-octadecanoyl-sn-glycerol 3-phosphate -> CoA + 1,2-dioctadecanoyl-sn-glycerol 3-phosphate in the cytosol. stearoyl-1-acylglycerol-3-phosphate O-acyltransferase (EC 2.3.1.51), no gene assigned.
- H+ + Glycerol-3-phosphate + Octadecenoyl-ACP -> ACP + 1-octadec-11-enoyl-sn-glycerol 3-phosphate in the cytosol. glycerol-3-phosphate acyltransferase (C18:1) (EC 2.3.1.15), encoded by NZ_CP016211_1_11702411_11704309.
- Glycerol-3-phosphate + Myristoyl-CoA -> CoA + 1-tetradecanoyl-sn-glycerol 3-phosphate in the cytosol. myristoyl-glycerol-3-phosphate O-acyltransferase (EC 2.3.1.15), encoded by NZ_CP016211_1_11702411_11704309.
- Glycerol-3-phosphate + strcoa -> CoA + 1-octadecanoyl-sn-glycerol 3-phosphate in the cytosol. acyl-CoA:sn-glycerol-3-phosphate 1-O-acyltransferase (EC 2.3.1.15), encoded by NZ_CP016211_1_11702411_11704309.
- Glycerol-3-phosphate + fa11coa -> CoA + 1-isoheptadecanoyl-sn-glycerol 3-phosphate in the cytosol. isoheptadecanoyl-glycerol-3-phosphate O-acyltransferase (EC 2.3.1.15), encoded by NZ_CP016211_1_11702411_11704309.
- fa11coa + 1-isoheptadecanoyl-sn-glycerol 3-phosphate -> H+ + CoA + 1,2-diisoheptadecanoyl-sn-glycerol 3-phosphate in the cytosol. isoheptadecanoyl-1-acylglycerol-3-phosphate O-acyltransferase (EC 2.3.1.51), no gene assigned.
- H2O + 1,2-diisoheptadecanoyl-sn-glycerol 3-phosphate -> H+ + Phosphate + 1,2-Diisoheptadecanoyl-sn-glycerol in the cytosol. isoheptadecanoyl-phosphatidic acid phosphatase (EC 3.1.3.4), no gene assigned.
- Glycerol-3-phosphate + fa12coa -> CoA + 1-anteisoheptadecanoyl-sn-glycerol 3-phosphate in the cytosol. anteisoheptadecanoyl-glycerol-3-phosphate O-acyltransferase (EC 2.3.1.15), encoded by NZ_CP016211_1_11702411_11704309.
- fa12coa + 1-anteisoheptadecanoyl-sn-glycerol 3-phosphate -> H+ + CoA + 1,2-dianteisoheptadecanoyl-sn-glycerol 3-phosphate in the cytosol. anteisoheptadecanoyl-1-acylglycerol-3-phosphate O-acyltransferase (EC 2.3.1.51), no gene assigned.
- H2O + 1,2-dianteisoheptadecanoyl-sn-glycerol 3-phosphate -> H+ + Phosphate + 1,2-Dianteisoheptadecanoyl-sn-glycerol in the cytosol. anteisoheptadecanoyl-phosphatidic acid phosphatase (EC 3.1.3.4), no gene assigned.
- Glycerol-3-phosphate + fa1coa -> CoA + 1-isotetradecanoyl-sn-glycerol 3-phosphate in the cytosol. isotetradecanoyl-glycerol-3-phosphate O-acyltransferase (EC 2.3.1.15), encoded by NZ_CP016211_1_11702411_11704309.
- fa1coa + 1-isotetradecanoyl-sn-glycerol 3-phosphate -> H+ + CoA + 1,2-diisotetradecanoyl-sn-glycerol 3-phosphate in the cytosol. isotetradecanoyl-1-acylglycerol-3-phosphate O-acyltransferase (EC 2.3.1.51), no gene assigned.
- H2O + 1,2-diisotetradecanoyl-sn-glycerol 3-phosphate -> H+ + Phosphate + 1,2-Diisotetradecanoyl-sn-glycerol in the cytosol. isotetradecanoyl-phosphatidic acid phosphatase (EC 3.1.3.4), no gene assigned.
- Glycerol-3-phosphate + fa3coa -> CoA + 1-isopentadecanoyl-sn-glycerol 3-phosphate in the cytosol. isopentadecanoyl-glycerol-3-phosphate O-acyltransferase (EC 2.3.1.15), encoded by NZ_CP016211_1_11702411_11704309.
- fa3coa + 1-isopentadecanoyl-sn-glycerol 3-phosphate -> H+ + CoA + 1,2-diisopentadecanoyl-sn-glycerol 3-phosphate in the cytosol. isopentadecanoyl-1-acylglycerol-3-phosphate O-acyltransferase (EC 2.3.1.51), no gene assigned.
- H2O + 1,2-diisopentadecanoyl-sn-glycerol 3-phosphate -> H+ + Phosphate + 1,2-Diisopentadecanoyl-sn-glycerol in the cytosol. isopentadecanoyl-phosphatidic acid phosphatase (EC 3.1.3.4), no gene assigned.
- Glycerol-3-phosphate + fa4coa -> CoA + 1-anteisopentadecanoyl-sn-glycerol 3-phosphate in the cytosol. anteisopentadecanoyl-glycerol-3-phosphate O-acyltransferase (EC 2.3.1.15), encoded by NZ_CP016211_1_11702411_11704309.
- fa4coa + 1-anteisopentadecanoyl-sn-glycerol 3-phosphate -> H+ + CoA + 1,2-dianteisopentadecanoyl-sn-glycerol 3-phosphate in the cytosol. anteisopentadecanoyl-1-acylglycerol-3-phosphate O-acyltransferase (EC 2.3.1.51), no gene assigned.
- H2O + 1,2-dianteisopentadecanoyl-sn-glycerol 3-phosphate -> H+ + Phosphate + 1,2-Dianteisopentadecanoyl-sn-glycerol in the cytosol. anteisopentadecanoyl-phosphatidic acid phosphatase (EC 3.1.3.4), no gene assigned.
- Glycerol-3-phosphate + fa6coa -> CoA + 1-isohexadecanoyl-sn-glycerol 3-phosphate in the cytosol. isohexadecanoyl-glycerol-3-phosphate O-acyltransferase (EC 2.3.1.15), encoded by NZ_CP016211_1_11702411_11704309.
- fa6coa + 1-isohexadecanoyl-sn-glycerol 3-phosphate -> H+ + CoA + 1,2-diisohexadecanoyl-sn-glycerol 3-phosphate in the cytosol. isohexadecanoyl-1-acylglycerol-3-phosphate O-acyltransferase (EC 2.3.1.51), no gene assigned.
- H2O + 1,2-diisohexadecanoyl-sn-glycerol 3-phosphate -> H+ + Phosphate + 1,2-Diisohexadecanoyl-sn-glycerol in the cytosol. isohexadecanoyl-phosphatidic acid phosphatase (EC 3.1.3.4), no gene assigned.
- Palmitoyl-CoA + 1-hexadecanoyl-sn-glycerol 3-phosphate -> CoA + 1,2-dihexadecanoyl-sn-glycerol 3-phosphate in the cytosol. palmitoyl-1-acylglycerol-3-phosphate O-acyltransferase (EC 2.3.1.51), no gene assigned.

Subsystem: diacylglycerol and triacylglycerol biosynthesis